Vitamin B6 metabolism in Klebsiella huaxiensis
Subsystem of 2153354.10 (emmamglass/ProbioticsAndWomensHealth), a genome-scale metabolic model of Klebsiella huaxiensis. It holds 15 reactions and 22 genes.
The model file names no subsystems; reactions are grouped by the subsystem or pathway that their identifiers have in BiGG, VMH, KEGG or MetaCyc, so a group may be only a fragment of its pathway.
Identifiers like klw:DA718_07905 are KEGG genes, often of other species, which seem to stand in for this genome's matching genes.

1. 2.7.1.35 (Plastidal) (rxn38692_c), EC 2.7.1.-
   Pyridoxol + ATP <=> Pyridoxine phosphate + ADP + H+  (cytosol)
   Genes: klw:DA718_07905 or klw:DA718_13010 or rsk:RSKD131_0231 or dko:I596_2873

2. 1.4.3.5 (Plastidal) (rxn38693_c)
   O2 + Pyridoxine phosphate => H2O2 + Pyridoxal phosphate  (cytosol)
   Genes: koe:A225_3281

3. Rxnbwi-11.D (rxn38691_c), EC 2.7.1.35
   Pyridoxal + ATP <=> Pyridoxal phosphate + ADP + H+  (cytosol)
   Genes: klw:DA718_07905 or klw:DA718_13010 or rsk:RSKD131_0231 or dko:I596_2873

4. 2.7.1.35 (Plastidal) (rxn38694_c)
   PM + ATP <=> Pyridoxamine phosphate + ADP + H+  (cytosol)
   Genes: klw:DA718_07905 or klw:DA718_13010 or rsk:RSKD131_0231 or dko:I596_2873

5. 1.4.3.5 (Plastidal) (rxn31960_c)
   H2O + O2 + Pyridoxamine phosphate => NH3 + Pyridoxal phosphate + H2O2  (cytosol)
   Genes: koe:A225_3281

6. Pyridoxine:oxygen oxidoreductase (deaminating) (rxn01252_c), EC 1.1.3.12, 1.4.3.5
   O2 + Pyridoxol => H2O2 + Pyridoxal  (cytosol)
   Genes: koe:A225_3281

7. PYRIDOXINE-4-DEHYDROGENASE-RXN (rxn38275_c), EC 1.1.1.65
   NADP + Pyridoxol <=> NADPH + H+ + Pyridoxal  (cytosol)
   Genes: lalw:BTM29_03850 or eum:ECUMN_1771 or klw:DA718_05100 or bur:Bcep18194_B2855 or gma:AciX8_4547 or aba:Acid345_2253

8. Pyridoxamine:oxygen oxidoreductase (deaminating) (rxn01251_c), EC 1.4.3.5
   PM + H2O + O2 => NH3 + H2O2 + Pyridoxal  (cytosol)
   Genes: koe:A225_3281

9. O-Phospho-4-hydroxy-L-threonine:2-oxoglutarate aminotransferase (rxn03445_c), EC 2.6.1.52
   4-(Phosphonooxy)-threonine + 2-Oxoglutarate <=> 2-Oxo-3-hydroxy-4-phosphobutanoate + L-Glutamate  (cytosol)
   Genes: klw:DA718_18580

10. 4-phospho-D-erythronate:NAD+ 2-oxidoreductase (rxn02939_c), EC 1.1.1.290
   4-Phosphoerythronate + NAD <=> 2-Oxo-3-hydroxy-4-phosphobutanoate + NADH + H+  (cytosol)
   Genes: klw:DA718_08225

11. NAD-dependent threonine 4-phosphate dehydrogenase (rxn03951_c), EC 1.1.1.262
   NAD + 4-(Phosphonooxy)-threonine <=> 2-Amino-3-oxo-4-phosphonooxybutyrate + NADH + H+  (cytosol)
   Genes: rhj:HZY79_12550 or rhk:Kim5_PC00514 or bpt:Bpet2752 or klw:DA718_24040

12. rxn05116 (rxn05116_c)
   H+ + 2-Amino-3-oxo-4-phosphonooxybutyrate => 3-Amino-2-oxopropyl phosphate + CO2  (cytosol)
   Genes: rhj:HZY79_12550 or rhk:Kim5_PC00514 or bpt:Bpet2752 or klw:DA718_24040

13. pyridoxine 5'-phosphate synthase (rxn04070_c), EC 2.6.99.2
   3-Amino-2-oxopropyl phosphate + 1-deoxy-D-xylulose5-phosphate => 2 H2O + Phosphate + H+ + Pyridoxine phosphate  (cytosol)
   Genes: klw:DA718_07255 or ctt:CtCNB1_0984

14. O-Phospho-4-hydroxy-L-threonine phospho-lyase (adding water) (rxn03446_c), EC 4.2.3.1
   H2O + 4-(Phosphonooxy)-threonine => 4-Hydroxy-L-threonine + Phosphate  (cytosol)
   Genes: klw:DA718_24365 or chyo:CHH_0674

15. D-erythrose 4-phosphate:NAD+ oxidoreductase (rxn01331_c), EC 1.2.1.72
   H2O + NAD + D-Erythrose4-phosphate <=> 4-Phosphoerythronate + NADH + 2 H+  (cytosol)
   Genes: klw:DA718_04550

Genes: klw:DA718_07905, klw:DA718_13010, rsk:RSKD131_0231, dko:I596_2873, koe:A225_3281, lalw:BTM29_03850, eum:ECUMN_1771, klw:DA718_05100, bur:Bcep18194_B2855, gma:AciX8_4547, aba:Acid345_2253, klw:DA718_18580, klw:DA718_08225, rhj:HZY79_12550, rhk:Kim5_PC00514, bpt:Bpet2752, klw:DA718_24040, klw:DA718_24365, chyo:CHH_0674, klw:DA718_04550, klw:DA718_07255, ctt:CtCNB1_0984